Receptor: CSF2RB
Organism: Canis lupus familiaris

Ligands in cell-cell communication lists:
CSF2 (Granulocyte-macrophage colony-stimulating factor): listed by ConnectomeDB2025; inferred from the human pair; PMID 10572088, 7957082, 8278375
IL3 (Interleukin-3): listed by ConnectomeDB2025; inferred from the human pair; PMID 1833064, 1730686, 1777419
IL5 (Interleukin-5): listed by ConnectomeDB2025; inferred from the human pair; PMID 11748263